Organism: Rattus norvegicus (translated from human by orthology)
Evidence: text mining, prediction, high-throughput screens or automatic expansion of pathway diagrams; not curated as such by hand

Text-mined or predicted regulation:
- Nfe2l2 (Nuclear factor erythroid 2-related factor 2) induces transcription of [this gene product] [ExTRI, GEREDB; PMID 15276212]
- Sp1 (Transcription factor Sp1) induces transcription of [this gene product] [ExTRI, GEREDB; PMID 15276212]
- Transcription factors without a cited paper, each regulates transcription of [this gene product]: A0A8I5ZMQ8, Ets1, Foxp1, Tfap2c [PAZAR, DoRothEA confidence D]; Atf3 [ENCODE-proximal]

Target: Cox6a1
Identifier: P10818
Protein name: Cytochrome c oxidase subunit 6A1, mitochondrial